A KEGG organism pathway
Organism: Rousettus aegyptiacus (Egyptian rousette) (Eukaryotes > Animals > Mammals > Chiroptera)
The steps and any description are KEGG's general ones. This genome's genes are matched to them by orthology.

[Interactions and regulation (reference wiring, genes placed by orthology)]
- SST activates SSTR1 group (SSTR1, SSTR2, SSTR3, SSTR5).
- SSTR1 group activates GNAI2/GNAI3/GNAI1.
- GNAI2/GNAI3/GNAI1 inhibits ADCY1 group (ADCY1, ADCY2, ADCY3, ADCY4, ADCY5, ADCY6, ADCY7, ADCY8, ADCY9, ADCY10, 107499090 [ADCY10]).
- ADCY1 group activates 3',5'-Cyclic AMP.
- 3',5'-Cyclic AMP activates PRKACB/PRKACA.
- PRKACB/PRKACA activates CREB1 group (CREB1, ATF2, ATF4, CREB3L2, CREB3, CREB3L4, CREB3L3, CREB3L1, CREB5, ATF6B) by phosphorylation.
- PRKACB/PRKACA indirectly activates CACNA1S group (CACNA1S, CACNA1C, CACNA1D, CACNA1F).
- CREB1 group induces expression of POU1F1 and FOS.
- FOS induces expression of 107502287 [GH].
- POU1F1 induces expression of 107502287 [GH].
- GHRL activates GHSR.
- GHSR activates GNAQ/GNA11.
- GHSR binds MRAP2.
- GNAQ/GNA11 activates PLCB3 group (PLCB3, PLCB1, PLCB2, PLCB4).
- PLCB3 group activates Diacylglycerol and D-myo-Inositol 1,4,5-trisphosphate.
- Diacylglycerol activates PRKCA/PRKCB/PRKCG.
- D-myo-Inositol 1,4,5-trisphosphate activates ITPR1/ITPR2/ITPR3.
- GHRHR activates GNAS/107500068 [GNAS].
- GNAS/107500068 [GNAS] activates ADCY1 group.
- Calcium cation activates PRKCA/PRKCB/PRKCG.
- PRKCA/PRKCB/PRKCG activates CACNA1S group.
- 107502287 [GH] activates GHR.
- GHR activates JAK2.
- JAK2 activates PLCG1/PLCG2, SHC1 group (SHC1, SHC2, SHC3, SHC4), STAT1 group (STAT1, STAT3, STAT5B, 107513821 [STAT5A]), IRS1/IRS2/IRS4 and PTK2.
- PLCG1/PLCG2 activates Diacylglycerol and D-myo-Inositol 1,4,5-trisphosphate.
- SHC1 group activates GRB2.
- GRB2 activates SOS2/SOS1.
- SOS2/SOS1 activates HRAS/KRAS/NRAS.
- HRAS/KRAS/NRAS activates RAF1.
- RAF1 activates MAP2K1/MAP2K2 by phosphorylation.
- MAP2K1/MAP2K2 activates MAPK1/MAPK3 by phosphorylation.
- MAPK1/MAPK3 induces expression of IGF1, JUNB, SOCS1/SOCS2/SOCS3, IGFALS, FOS and IGFBP3.
- IRS1/IRS2/IRS4 activates PIK3R1 group (PIK3R1, PIK3R2, PIK3CB, PIK3CA, PIK3CD, 107517899 [PIK3R1_2_3]).
- PIK3R1 group activates AKT1/AKT3/AKT2.
- AKT1/AKT3/AKT2 inhibits GSK3B.
- AKT1/AKT3/AKT2 indirectly activates MTOR.
- MTOR induces expression of IGF1, JUNB, SOCS1/SOCS2/SOCS3, IGFALS, FOS and IGFBP3.
- GSK3B represses expression of IGF1, JUNB, SOCS1/SOCS2/SOCS3, IGFALS, FOS and IGFBP3.
- STAT1 group induces expression of IGF1, JUNB, SOCS1/SOCS2/SOCS3, IGFALS, FOS and IGFBP3.
- PTK2 activates BCAR1 and CRKL/CRK/107518179 [CRK].
- CRKL/CRK/107518179 [CRK] activates MAP3K1.
- MAP3K1 activates MAP2K3/MAP2K4/MAP2K6 by phosphorylation.
- MAP2K3/MAP2K4/MAP2K6 activates MAPK8/MAPK9/MAPK10 and MAPK14 group (MAPK14, MAPK13, MAPK12, MAPK11) by phosphorylation.
- BCAR1 activates MAP3K1.

[Genes]
- PIK3CB (107513958): phosphatidylinositol 4,5-bisphosphate 3-kinase catalytic subunit beta isoform isoform X1 [K00922; EC 2.7.1.153]
- PIK3CA (107517828): phosphatidylinositol 4,5-bisphosphate 3-kinase catalytic subunit alpha isoform [K00922; EC 2.7.1.153]
- PIK3CD (107520152): phosphatidylinositol 4,5-bisphosphate 3-kinase catalytic subunit delta isoform isoform X1 [K00922; EC 2.7.1.153]
- PLCG1 (107506741): 1-phosphatidylinositol 4,5-bisphosphate phosphodiesterase gamma-1 isoform X1 [K01116; EC 3.1.4.11]
- PIK3R1 (107498704): phosphatidylinositol 3-kinase regulatory subunit alpha isoform X1 [K02649]
- 107517899: phosphoinositide-3-kinase regulatory subunit alpha/beta/delta [K02649]
- PIK3R2 (107521668): phosphatidylinositol 3-kinase regulatory subunit beta isoform X1 [K02649]
- PRKCA (107510307): protein kinase C alpha type isoform X1 [K02677; EC 2.7.11.13]
- HRAS (107507127): GTPase HRas isoform X1 [K02833]
- GSK3B (107517741): glycogen synthase kinase-3 beta isoform X1 [K03083; EC 2.7.11.26]
- SOS2 (107511436): son of sevenless homolog 2 [K03099]
- SOS1 (107519446): son of sevenless homolog 1 isoform X1 [K03099]
- SSTR1 (107507500): somatostatin receptor 1 [K04217]
- SSTR2 (107510270): somatostatin receptor 2 [K04218]
- SSTR3 (107519266): somatostatin receptor 3 [K04219]
- SSTR5 (107506031): somatostatin receptor 5 [K04221]
- GHSR (107519030): growth hormone secretagogue receptor [K04284]
- PRKACB (107511590): cAMP-dependent protein kinase catalytic subunit beta isoform X1 [K04345; EC 2.7.11.11]
- PRKACA (107519437): cAMP-dependent protein kinase catalytic subunit alpha [K04345; EC 2.7.11.11]
- GRB2 (107503781): growth factor receptor-bound protein 2 [K04364]
- RAF1 (107519729): RAF proto-oncogene serine/threonine-protein kinase isoform X1 [K04366; EC 2.7.11.1]
- MAP2K1 (107508942): dual specificity mitogen-activated protein kinase kinase 1 isoform X1 [K04368; EC 2.7.12.2]
- MAP2K2 (107510634): dual specificity mitogen-activated protein kinase kinase 2 isoform X1 [K04369; EC 2.7.12.2]
- MAPK1 (107497830): mitogen-activated protein kinase 1 [K04371; EC 2.7.11.24]
- MAPK3 (107515836): mitogen-activated protein kinase 3 isoform X1 [K04371; EC 2.7.11.24]
- ATF4 (107500816): cyclic AMP-dependent transcription factor ATF-4 [K04374]
- FOS (107498912): proto-oncogene c-Fos [K04379]
- MAP3K1 (107518617): mitogen-activated protein kinase kinase kinase 1 isoform X1 [K04416; EC 2.7.11.25]
- MAP2K4 (107517401): dual specificity mitogen-activated protein kinase kinase 4 isoform X1 [K04430; EC 2.7.12.2]
- MAP2K3 (107506757): dual specificity mitogen-activated protein kinase kinase 3 [K04432; EC 2.7.12.2]
- MAP2K6 (107510279): dual specificity mitogen-activated protein kinase kinase 6 isoform X1 [K04433; EC 2.7.12.2]
- CRKL (107497859): crk-like protein [K04438]
- CRK (107507729): adapter molecule crk isoform X1 [K04438]
- 107518179: C-crk adapter molecule crk [K04438]
- MAPK8 (107509910): mitogen-activated protein kinase 8 isoform X1 [K04440; EC 2.7.11.24]
- MAPK9 (107512328): mitogen-activated protein kinase 9 isoform X1 [K04440; EC 2.7.11.24]
- MAPK10 (107515392): mitogen-activated protein kinase 10 isoform X1 [K04440; EC 2.7.11.24]
- MAPK14 (107497883): mitogen-activated protein kinase 14 isoform X1 [K04441; EC 2.7.11.24]
- MAPK13 (107497895): mitogen-activated protein kinase 13 [K04441; EC 2.7.11.24]
- MAPK12 (107500264): mitogen-activated protein kinase 12 isoform X1 [K04441; EC 2.7.11.24]
- MAPK11 (107500274): mitogen-activated protein kinase 11 isoform X4 [K04441; EC 2.7.11.24]
- JAK2 (107507294): tyrosine-protein kinase JAK2 [K04447; EC 2.7.10.2]
- ATF2 (107504977): cyclic AMP-dependent transcription factor ATF-2 isoform X1 [K04450]
- AKT1 (107498395): RAC-alpha serine/threonine-protein kinase [K04456; EC 2.7.11.1]
- AKT3 (107513978): RAC-gamma serine/threonine-protein kinase isoform X1 [K04456; EC 2.7.11.1]
- AKT2 (107521783): RAC-beta serine/threonine-protein kinase isoform X1 [K04456; EC 2.7.11.1]
- 107505594: LOW QUALITY PROTEIN: histone acetyltransferase p300-like [K04498; EC 2.3.1.48]
- 107508087: LOW QUALITY PROTEIN: histone acetyltransferase p300-like [K04498; EC 2.3.1.48]
- EP300 (107519708): histone acetyltransferase p300 [K04498; EC 2.3.1.48]
- CREBBP (107521673): CREB-binding protein [K04498; EC 2.3.1.48]
- GHRHR (107499559): growth hormone releasing hormone receptor [K04584]
- GNAI2 (107513376): guanine nucleotide-binding protein G(i) subunit alpha-2 [K04630]
- GNAI3 (107516134): guanine nucleotide-binding protein G(i) subunit alpha [K04630]
- GNAI1 (107518173): guanine nucleotide-binding protein G(i) subunit alpha-1 [K04630]
- GNAS (107500067): guanine nucleotide-binding protein G(s) subunit alpha isoform X1 [K04632]
- 107500068: neuroendocrine secretory protein 55-like [K04632]
- GNAQ (107517194): guanine nucleotide-binding protein G(q) subunit alpha [K04634]
- GNA11 (107520124): guanine nucleotide-binding protein subunit alpha-11 [K04635]
- STAT3 (107513823): signal transducer and activator of transcription 3 isoform X1 [K04692]
- SOCS1 (107518217): suppressor of cytokine signaling 1 [K04694]
- SOCS2 (107517179): suppressor of cytokine signaling 2 [K04695]
- SOCS3 (107510063): suppressor of cytokine signaling 3 [K04696]
- CACNA1C (107500540): voltage-dependent L-type calcium channel subunit alpha-1C isoform X1 [K04850]
- CACNA1D (107516535): voltage-dependent L-type calcium channel subunit alpha-1D isoform X12 [K04851]
- CACNA1F (107514999): voltage-dependent L-type calcium channel subunit alpha-1F isoform X1 [K04853]
- CACNA1S (107513628): voltage-dependent L-type calcium channel subunit alpha-1S [K04857]
- ITPR1 (107504134): inositol 1,4,5-trisphosphate receptor type 1 isoform X1 [K04958]
- ITPR2 (107497427): inositol 1,4,5-trisphosphate receptor type 2 isoform X1 [K04959]
- ITPR3 (107511965): inositol 1,4,5-trisphosphate receptor type 3 isoform X1 [K04960]
- GHR (107504486): growth hormone receptor [K05080]
- SST (107505869): somatostatin [K05237]
- GHRL (107498353): appetite-regulating hormone isoform X2 [K05254]
- 107502287: somatotropin [K05438]
- IGF1 (107501166): insulin-like growth factor I isoform X1 [K05459]
- PTK2 (107504408): focal adhesion kinase 1 isoform X1 [K05725; EC 2.7.10.2]
- BCAR1 (107502656): breast cancer anti-estrogen resistance protein 1 isoform X1 [K05726]
- PLCB3 (107497081): 1-phosphatidylinositol 4,5-bisphosphate phosphodiesterase beta-3 [K05858; EC 3.1.4.11]
- PLCB1 (107506114): 1-phosphatidylinositol 4,5-bisphosphate phosphodiesterase beta-1 isoform X1 [K05858; EC 3.1.4.11]
- PLCB2 (107514464): 1-phosphatidylinositol 4,5-bisphosphate phosphodiesterase beta-2 isoform X1 [K05858; EC 3.1.4.11]
- PLCB4 (107519930): 1-phosphatidylinositol 4,5-bisphosphate phosphodiesterase beta-4 isoform X1 [K05858; EC 3.1.4.11]
- PLCG2 (107521319): 1-phosphatidylinositol 4,5-bisphosphate phosphodiesterase gamma-2 isoform X2 [K05859; EC 3.1.4.11]
- CREB1 (107505169): cyclic AMP-responsive element-binding protein 1 isoform X1 [K05870]
- SHC1 (107505474): LOW QUALITY PROTEIN: SHC-transforming protein 1 [K06279]
- SHC1 (107512423): SHC-transforming protein 1 isoform X1 [K06279]
- IRS2 (107511114): insulin receptor substrate 2 isoform X1 [K07187]
- MTOR (107513109): serine/threonine-protein kinase mTOR isoform X2 [K07203; EC 2.7.11.1]
- KRAS (107497434): GTPase KRas isoform X1 [K07827]
- NRAS (107499847): LOW QUALITY PROTEIN: GTPase NRas [K07828]
- ADCY1 (107512406): adenylate cyclase type 1 isoform X1 [K08041; EC 4.6.1.1]
- ADCY2 (107502700): adenylate cyclase type 2 [K08042; EC 4.6.1.1]
- ADCY3 (107498506): adenylate cyclase type 3 isoform X2 [K08043; EC 4.6.1.1]
- ADCY4 (107498014): adenylate cyclase type 4 isoform X7 [K08044; EC 4.6.1.1]
- ADCY5 (107518038): adenylate cyclase type 5 isoform X1 [K08045; EC 4.6.1.1]
- ADCY6 (107514224): adenylate cyclase type 6 isoform X1 [K08046; EC 4.6.1.1]
- ADCY7 (107512248): adenylate cyclase type 7 isoform X1 [K08047; EC 4.6.1.1]
- ADCY8 (107497689): adenylate cyclase type 8 isoform X1 [K08048; EC 4.6.1.1]
- ADCY9 (107521680): adenylate cyclase type 9 [K08049; EC 4.6.1.1]
- JUNB (107519412): transcription factor jun-B [K09028]
- CREB5 (107505683): cyclic AMP-responsive element-binding protein 5 isoform X1 [K09047]
- CREB3L2 (107499057): cyclic AMP-responsive element-binding protein 3-like protein 2 isoform X2 [K09048]
- CREB3 (107502779): cyclic AMP-responsive element-binding protein 3 [K09048]
- CREB3L4 (107509179): cyclic AMP-responsive element-binding protein 3-like protein 4 [K09048]
- CREB3L3 (107510647): cyclic AMP-responsive element-binding protein 3-like protein 3 [K09048]
- CREB3L1 (107511864): cyclic AMP-responsive element-binding protein 3-like protein 1 isoform X1 [K09048]
- ATF6B (107498439): cyclic AMP-dependent transcription factor ATF-6 beta isoform X1 [K09049]
- POU1F1 (107511462): POU domain transcription factor, class 1 [K09363]
- IGFBP3 (107512409): LOW QUALITY PROTEIN: insulin-like growth factor-binding protein 3 [K10138]
- STAT1 (107519182): signal transducer and activator of transcription 1-alpha/beta [K11220]
- 107513821: signal transducer and activator of transcription 5A [K11223]
- STAT5B (107513822): signal transducer and activator of transcription 5B isoform X2 [K11224]
- 107499090: LOW QUALITY PROTEIN: adenylate cyclase type 10-like [K11265; EC 4.6.1.1]
- ADCY10 (107512745): adenylate cyclase type 10 isoform X1 [K11265; EC 4.6.1.1]
- IRS1 (107497246): insulin receptor substrate 1 [K16172]
- IGFALS (107506073): insulin-like growth factor-binding protein complex acid labile subunit [K17256]
- IRS4 (107506967): insulin receptor substrate 4 [K17446]
- SHC2 (107500961): SHC-transforming protein 2 isoform X1 [K17447]
- SHC3 (107504308): SHC-transforming protein 3 isoform X5 [K17448]
- SHC4 (107519965): SHC-transforming protein 4 [K17449]
- PRKCB (107516091): protein kinase C beta type isoform X1 [K19662; EC 2.7.11.13]
- PRKCG (107503061): protein kinase C gamma type isoform X2 [K19663; EC 2.7.11.13]
- MRAP2 (107517416): melanocortin-2 receptor accessory protein 2 [K25968]

Name of this pathway: Growth hormone synthesis, secretion and action - Rousettus aegyptiacus (Egyptian rousette)
KEGG pathway ray04935
Class: Organismal Systems > Endocrine system
